Steroid degradation - Marinomonas mediterranea
KEGG pathway mme00984
Organism: Marinomonas mediterranea (Prokaryotes > Bacteria > other Gammaproteobacteria > Marinomonas)
Derived from the reference map by orthology, which does not show that the pathway is active here.
Only part of this genome's gene assignments is listed here.
Class: Metabolism > Xenobiotics biodegradation and metabolism

[Reactions]
- 3-[(3aS,4S,5R,7aS)-5-Hydroxy-7a-methyl-1-oxooctahydro-1H-inden-4-yl]-3-oxopropanoyl-CoA => Acetyl-CoA + (3aS,4S,5R,7aS)-5-Hydroxy-7a-methyl-1-oxooctahydro-1H-indene-4-carboxyl-CoA. 3-[(3aS,4S,5R,7aS)-5-Hydroxy-7a-methyl-1-oxooctahydro-1H-inden-4-yl]-3-oxopropanoyl-CoA + CoA <=> (3aS,4S,5R,7aS)-5-Hydroxy-7a-methyl-1-oxooctahydro-1H-indene-4-carboxyl-CoA + Acetyl-CoA (R13479, EC 2.3.1.16). Catalysed by acetyl-CoA acyltransferase: Marme_2898.
- 9-Carboxy-6-methyl-3,7-dioxononanoyl-CoA => Acetyl-CoA + 7-Carboxy-4-methyl-5-oxoheptanoyl-CoA. 9-Carboxy-6-methyl-3,7-dioxononanoyl-CoA + CoA <=> 7-Carboxy-4-methyl-5-oxoheptanoyl-CoA + Acetyl-CoA (R13483, EC 2.3.1.16). Catalysed by acetyl-CoA acyltransferase: Marme_2898.
- 3,24-Dioxocholest-4-en-26-oyl-CoA => Propanoyl-CoA + 3-Oxochol-4-en-24-oyl-CoA. 3,24-Dioxocholest-4-en-26-oyl-CoA + CoA <=> 3-Oxochol-4-en-24-oyl-CoA + Propanoyl-CoA (R13467, EC 2.3.1.16). Catalysed by acetyl-CoA acyltransferase: Marme_2898.
- 3,22-Dioxochol-4-en-24-oyl-CoA => Acetyl-CoA + 3-Oxopregnene-20-carboxyl-CoA. 3,22-Dioxochol-4-en-24-oyl-CoA + CoA <=> 3-Oxopregnene-20-carboxyl-CoA + Acetyl-CoA (R13471, EC 2.3.1.16). Catalysed by acetyl-CoA acyltransferase: Marme_2898.
